Enterococcus faecalis L12

Carbohydrate-active enzymes of this genome, by CAZy family (locus or protein name [GenBank protein]).
Taxonomy ID: 1351
Lineage: cellular organisms; Bacteria; Bacillati; Bacillota; Bacilli; Lactobacillales; Enterococcaceae; Enterococcus
Glycoside Hydrolases (GH) in 43 proteins; GlycosylTransferases (GT) in 23 proteins; Polysaccharide Lyases (PL) in 1 proteins; Carbohydrate Esterases (CE) in 4 proteins; Auxiliary Activitys (AA) in 2 proteins; Carbohydrate-Binding Modules (CBM) in 7 proteins

GH1
  BSG25_10030 [APE73167.1]
  BSG25_01370 [APE71556.1]
  BSG25_01470 [APE71575.1]
  BSG25_04155 [APE72083.1]
  BSG25_05340 [APE72288.1]
  BSG25_01375 [APE71557.1]
  BSG25_06790 [APE72556.1]
GH2
  BSG25_10555 [APE73267.2]
GH3
  BSG25_05315 [APE72283.1]
GH4
  BSG25_06180 [APE72440.1]
GH13
  BSG25_05865 [APE72383.1]
  BSG25_05870 [APE72384.1]
  BSG25_06770 [APE72553.1]
GH18
  BSG25_11000 [APE73353.1]
  BSG25_01550 [APE71589.1]
GH18+GH20
  BSG25_00720 [APE71456.1]
GH23
  BSG25_06380 [APE72478.1]
GH25
  BSG25_08810 [APE72934.2]
GH31+CBM32
  BSG25_07815 [APE72752.1]
GH32
  BSG25_06775 [APE73764.1]
GH35
  BSG25_07730 [APE72736.2]
GH38
  BSG25_07255 [APE72644.1]
GH63
  BSG25_00535 [APE71423.1]
GH65
  BSG25_12330 [APE73602.1]
  BSG25_03845 [APE72025.1]
GH73
  BSG25_01140 [APE71539.1]
  BSG25_07810 [APE72751.1]
  BSG25_09140 [APE72998.1]
GH73+CBM50
  BSG25_06690 [APE72538.1]
GH73+CBM50+CBM50
  BSG25_10175 [APE73196.1]
GH73+CBM50+CBM50+CBM50+CBM50+CBM50+CBM50
  BSG25_03135 [APE71892.1]
GH92
  BSG25_09010 [APE72972.1]
GH94
  BSG25_05320 [APE72284.1]
GH101
  BSG25_07705 [APE72731.1]
GH105
  BSG25_01865 [APE71649.1]
GH125
  BSG25_07260 [APE72645.1]
GH126
  BSG25_03480 [APE71958.1]
GH170
  BSG25_09490 [APE73063.1]
  BSG25_06455 [APE72493.1]
  BSG25_03260 [APE71916.1]
GHnc
  BSG25_02165 [APE71704.1]
GT2
  BSG25_08795 [APE72931.1]
  BSG25_08870 [APE72946.1]
  BSG25_08905 [APE72953.2]
  BSG25_08820 [APE72936.1]
  BSG25_03495 [APE71961.1]
  BSG25_11235 [APE73394.1]
  BSG25_08845 [APE72941.1]
  BSG25_08895 [APE72951.1]
GT2+GT2
  BSG25_08840 [APE72940.1]
GT4
  BSG25_11130 [APE73379.1]
  BSG25_11125 [APE73378.1]
GT8
  BSG25_07755 [APE72741.1]
  BSG25_07760 [APE72742.1]
GT26
  BSG25_05000 (fragment) [APE73749.2]
GT28
  BSG25_04030 [APE72058.1]
GT51
  BSG25_04870 [APE72197.1]
  BSG25_02555 [APE71779.1]
  BSG25_07420 [APE72675.1]
GT119
  BSG25_09595 [APE73084.1]
  BSG25_05610 [APE72340.1]
  BSG25_09755 [APE73115.1]
  BSG25_05615 [APE72341.1]
GTnc
  BSG25_08900 [APE72952.1]
CE4
  BSG25_07970 [APE72781.1]
CE7
  BSG25_05305 (fragment) [APE72281.1]
CE9
  BSG25_05700 [APE72354.1]
  BSG25_11815 [APE73504.1]
AA10
  BSG25_01555 [APE71590.1]
  BSG25_12685 [APE73669.1]
CBM32+PL8
  BSG25_11750 [APE73491.1]
CBM34+GH13
  BSG25_05860 [APE72382.1]
CBM50
  BSG25_01935 [APE71662.1]